Organism: Achromobacter insolitus. Proteins placed by automatic annotation (unreviewed entries).

Sub-pathway: GMP from XMP (L-Gln route)
Step 1 of 1: GMP synthase (glutamine-hydrolyzing) (EC 6.3.5.2). Genes: guaA (LMG6000_01054, A0A6S7F6R0)
  XMP + L-glutamine + ATP + H2O = GMP + L-glutamate + AMP + diphosphate + 2 H(+) [RHEA:11680]

Pathway: GMP biosynthesis (purine metabolism) in Achromobacter insolitus.
